One subsystem of EMBL GEMs Streptomyces vietnamensis GIM4 0001, a genome-scale metabolic model of Streptomyces vietnamensis GIM4 0001: 7 reactions and 6 genes.
The model file names no subsystems; reactions are grouped by the subsystem or pathway that their identifiers have in BiGG, VMH, KEGG or MetaCyc, so a group may be only a fragment of its pathway.

1. 4 hydroxybenzoate NADPHoxygen oxidoreductase  3 hydroxylating, EC 1.14.13.33
   4-Hydroxybenzoate + H+ + Nicotinamide adenine dinucleotide phosphate - reduced + O2 -> H2O + Nicotinamide adenine dinucleotide phosphate + 3,4-Dihydroxybenzoate  (cytosol)
   Genes: WP_041132716.1

2. Protocatechuate 3 4 dioxygenase, EC 1.13.11.3
   O2 + 3,4-Dihydroxybenzoate -> 2 H+ + Cis,cis-Butadiene-1,2,4-tricarboxylate  (cytosol)
   Genes: WP_041133003.1 and WP_041133004.1

3. MUCCY kt, EC 5.5.1.2
   H+ + Cis,cis-Butadiene-1,2,4-tricarboxylate -> 4-Carboxymuconolactone  (cytosol)
   Genes: WP_052499528.1

4. 4CMLCL kt, EC 4.1.1.44
   H+ + 4-Carboxymuconolactone -> CO2 + 5-Oxo-4,5-dihydrofuran-2-acetate  (cytosol)

5. 3-oxoadipate enol-lactone hydrolase, EC 3.1.1.24
   H2O + 5-Oxo-4,5-dihydrofuran-2-acetate -> H+ + 3-Oxoadipate  (cytosol)
   Genes: WP_041131984.1

6. 3-oxoadipate CoA-transferase, EC 2.8.3.6
   Succinyl-CoA + 3-Oxoadipate -> 3-Oxoadipyl-CoA + Succinate  (cytosol)

7. Dehydroshikimate dehydratase, EC 4.2.1.118
   3-Dehydroshikimate -> H2O + 3,4-Dihydroxybenzoate  (cytosol)
   Genes: WP_041133009.1

Genes: WP_041132716.1, WP_041133009.1, WP_052499528.1, WP_041131984.1, WP_041133003.1, WP_041133004.1

Subsystem: Aromatic Compounds Degradation, B Ketoadipate pathway